Organism: Vaccinium macrocarpon
Source: MapMan bin assignment (PLAZA 5.0)

Genes assigned to this bin (1):
- vmacro00393

MapMan bin: RNA biosynthesis > RNA polymerase II-dependent transcription > transcription co-activation > MEDIATOR complex > tail module > component MED23
Identifier: 15.3.4.4.3.7
Parent bin: RNA biosynthesis > RNA polymerase II-dependent transcription > transcription co-activation > MEDIATOR complex > tail module
